# Carbon fixation in photosynthetic organisms - Tenacibaculum maritimum
KEGG pathway tmar00710
Organism: Tenacibaculum maritimum (Prokaryotes > Bacteria > Bacteroidota > Tenacibaculum)
Derived from the reference map by orthology, which does not show that the pathway is active here.
Class: Metabolism > Energy metabolism

## Reductive pentose phosphate cycle (Calvin cycle) (module M00165, partly present)
1. CO2 + D-Ribulose 1,5-bisphosphate => 3-Phospho-D-glycerate. Reaction R00024. No gene is listed for this step.
2. 3-Phospho-D-glycerate => 3-Phospho-D-glyceroyl phosphate. ATP + 3-Phospho-D-glycerate <=> ADP + 3-Phospho-D-glyceroyl phosphate (R01512, EC 2.7.2.3). Catalysed by phosphoglycerate kinase: pgk (MARIT_3100).
3. 3-Phospho-D-glyceroyl phosphate => D-Glyceraldehyde 3-phosphate. D-Glyceraldehyde 3-phosphate + Orthophosphate + NAD+ <=> 3-Phospho-D-glyceroyl phosphate + NADH + H+ (R01061, EC 1.2.1.12). Catalysed by glyceraldehyde 3-phosphate dehydrogenase (phosphorylating): gapA2 (MARIT_1882), gapA (MARIT_1242).
4. D-Glyceraldehyde 3-phosphate <=> Glycerone phosphate (R01015, EC 5.3.1.1). Catalysed by triosephosphate isomerase (TIM): tpiA (MARIT_2484).
5. D-Glyceraldehyde 3-phosphate + Glycerone phosphate => D-Fructose 1,6-bisphosphate. D-Fructose 1,6-bisphosphate <=> Glycerone phosphate + D-Glyceraldehyde 3-phosphate (R01068, EC 4.1.2.13). Catalysed by fructose-bisphosphate aldolase, class II: fbaA (MARIT_2642).
6. D-Fructose 1,6-bisphosphate => D-Fructose 6-phosphate. D-Fructose 1,6-bisphosphate + H2O <=> D-Fructose 6-phosphate + Orthophosphate (R00762, EC 3.1.3.11). Catalysed by fructose-1,6-bisphosphatase I: fbp (MARIT_3106).
7. D-Fructose 6-phosphate + D-Glyceraldehyde 3-phosphate <=> D-Erythrose 4-phosphate + D-Xylulose 5-phosphate (R01067, EC 2.2.1.1). Catalysed by transketolase: tkt (MARIT_1538), tkt' (MARIT_1565).
8. D-Erythrose 4-phosphate + Glycerone phosphate => Sedoheptulose 1,7-bisphosphate. Sedoheptulose 1,7-bisphosphate <=> Glycerone phosphate + D-Erythrose 4-phosphate (R01829, EC 4.1.2.13). Catalysed by fructose-bisphosphate aldolase, class II: fbaA.
9. From the product of step 7: D-Erythrose 4-phosphate + D-Fructose 6-phosphate => Sedoheptulose 7-phosphate + D-Glyceraldehyde 3-phosphate. Sedoheptulose 7-phosphate + D-Glyceraldehyde 3-phosphate <=> D-Erythrose 4-phosphate + D-Fructose 6-phosphate (R08575, EC 2.2.1.2). Catalysed by transaldolase: tal (MARIT_2321).
10. From the product of step 8: Sedoheptulose 1,7-bisphosphate => Sedoheptulose 7-phosphate. Reaction R01845. No gene is listed for this step.
11. Sedoheptulose 7-phosphate + D-Glyceraldehyde 3-phosphate <=> D-Ribose 5-phosphate + D-Xylulose 5-phosphate (R01641, EC 2.2.1.1). Catalysed by transketolase: tkt, tkt'.
12. D-Ribose 5-phosphate <=> D-Ribulose 5-phosphate (R01056, EC 5.3.1.6). Catalysed by ribose 5-phosphate isomerase B: rpiB (MARIT_3182).
13. From the product of step 11: D-Xylulose 5-phosphate => D-Ribulose 5-phosphate. D-Ribulose 5-phosphate <=> D-Xylulose 5-phosphate (R01529, EC 5.1.3.1). Catalysed by ribulose-phosphate 3-epimerase: rpe (MARIT_0574).
14. D-Ribulose 5-phosphate => D-Ribulose 1,5-bisphosphate. Reaction R01523. No gene is listed for this step.

## Further reactions
  Oxaloacetate => (S)-Malate. (S)-Malate + NAD+ <=> Oxaloacetate + NADH + H+ (R00342, EC 1.1.1.37). Catalysed by malate dehydrogenase: mdh (MARIT_0889).
  Oxaloacetate => Phosphoenolpyruvate. ATP + Oxaloacetate <=> ADP + Phosphoenolpyruvate + CO2 (R00341, EC 4.1.1.49). Catalysed by phosphoenolpyruvate carboxykinase (ATP): pck (MARIT_0656).
  (S)-Malate <=> Pyruvate + CO2. (S)-Malate + NADP+ <=> Pyruvate + CO2 + NADPH + H+ (R00216, EC 1.1.1.40). Catalysed by malate dehydrogenase (oxaloacetate-decarboxylating)(NADP+): maeB (MARIT_2962).
